Pathway: Porphyrin metabolism - Glycine soja (wild soybean)
KEGG pathway gsj00860
Organism: Glycine soja (wild soybean) (Eukaryotes > Plants > Eudicots > Pea family)
Projected from a reference pathway through KEGG orthologs, so not all of it need apply to this organism.
Class: Metabolism > Metabolism of cofactors and vitamins

Porphyrins are a group of chemical compounds with the backbone ring structure consisting of four linked pyrrole units. Metal complexes of porphyrins, as well as those of corrinoids with the one-carbon shorter ring structure, play important biological roles. They include iron-containing heme, magnesium-containing chlorophyll, nickel-containing coenzyme F430 and cobalt-containing cobamide (such as vitamin B12 coenzyme) as shown in this map.

## Heme biosynthesis, plants and bacteria, glutamate => heme (module M00121, complete in this genome)
1. L-Glutamate => L-Glutamyl-tRNA(Glu). tRNA(Glu) + L-Glutamate + ATP <=> L-Glutamyl-tRNA(Glu) + Diphosphate + AMP (R05578, EC 6.1.1.17). Catalysed by glutamyl-tRNA synthetase: 114369670, 114402840, 114406413, 114418857.
2. L-Glutamyl-tRNA(Glu) => (S)-4-Amino-5-oxopentanoate. L-Glutamyl-tRNA(Glu) + NADPH + H+ <=> (S)-4-Amino-5-oxopentanoate + tRNA(Glu) + NADP+ (R04109, EC 1.2.1.70). Catalysed by glutamyl-tRNA reductase: 114384922, 114395870, 114409172, 114415209, 114419436, 114421354.
3. (S)-4-Amino-5-oxopentanoate => 5-Aminolevulinate. 5-Aminolevulinate <=> (S)-4-Amino-5-oxopentanoate (R02272, EC 5.4.3.8). Catalysed by glutamate-1-semialdehyde 2,1-aminomutase: 114408387, 114414413.
4. 5-Aminolevulinate => Porphobilinogen. 2 5-Aminolevulinate <=> Porphobilinogen + 2 H2O (R00036, EC 4.2.1.24). Catalysed by porphobilinogen synthase: 114410402.
5. Porphobilinogen => Hydroxymethylbilane. 4 Porphobilinogen + H2O <=> Hydroxymethylbilane + 4 Ammonia (R00084, EC 2.5.1.61). Catalysed by hydroxymethylbilane synthase: 114376208, 114380226, 114425650.
6. Hydroxymethylbilane => Uroporphyrinogen III. Hydroxymethylbilane <=> Uroporphyrinogen III + H2O (R03165, EC 4.2.1.75). Catalysed by uroporphyrinogen-III synthase: 114408686.
7. Uroporphyrinogen III => Coproporphyrinogen III. Uroporphyrinogen III <=> Coproporphyrinogen III + 4 CO2 (R03197, EC 4.1.1.37). Catalysed by uroporphyrinogen decarboxylase: 114377545, 114380514, 114382726, 114397543.
8. Coproporphyrinogen III => Protoporphyrinogen IX. Coproporphyrinogen III + Oxygen <=> Protoporphyrinogen IX + 2 CO2 + 2 H2O (R03220, EC 1.3.3.3). Catalysed by coproporphyrinogen III oxidase: 114384760.
9. Protoporphyrinogen IX => Protoporphyrin. Protoporphyrinogen IX + 3 Oxygen <=> Protoporphyrin + 3 Hydrogen peroxide (R03222, EC 1.3.3.4). Catalysed by protoporphyrinogen/coproporphyrinogen III oxidase: 114372105, 114400334.
10. Protoporphyrin => Heme. Protoporphyrin + Fe2+ <=> Heme + 2 H+ (R00310, EC 4.98.1.1). Catalysed by protoporphyrin/coproporphyrin ferrochelatase: 114408812, 114410028, 114413280, 114414809, 114415898, 114420952.

## Heme biosynthesis, bacteria, glutamyl-tRNA => coproporphyrin III => heme (module M00926, partly present)
1. L-Glutamyl-tRNA(Glu) => (S)-4-Amino-5-oxopentanoate. Reaction R04109 (114384922, 114395870, 114409172, 114415209, 114419436, 114421354), as in step 2 of module M00121.
2. (S)-4-Amino-5-oxopentanoate => 5-Aminolevulinate. Reaction R02272 (114408387, 114414413), as in step 3 of module M00121.
3. 5-Aminolevulinate => Porphobilinogen. Reaction R00036 (114410402), as in step 4 of module M00121.
4. Porphobilinogen => Hydroxymethylbilane. Reaction R00084 (114376208, 114380226, 114425650), as in step 5 of module M00121.
5. Hydroxymethylbilane => Uroporphyrinogen III. Reaction R03165 (114408686), as in step 6 of module M00121.
6. Uroporphyrinogen III => Coproporphyrinogen III. Reaction R03197 (114377545, 114380514, 114382726, 114397543), as in step 7 of module M00121.
7. Coproporphyrinogen III => Coproporphyrin III. Coproporphyrinogen III + 3 Oxygen <=> Coproporphyrin III + 3 Hydrogen peroxide (R04178, EC 1.3.3.15). Catalysed by protoporphyrinogen/coproporphyrinogen III oxidase: 114372105, 114400334.
8. Coproporphyrin III => Fe-coproporphyrin III. Fe-coproporphyrin III + 2 H+ <=> Coproporphyrin III + Fe2+ (R11329, EC 4.99.1.9). Catalysed by protoporphyrin/coproporphyrin ferrochelatase: 114408812, 114410028, 114413280, 114414809, 114415898, 114420952.
9. Fe-coproporphyrin III => Heme. Reaction R11522. No gene is listed for this step.

## Siroheme biosynthesis, glutamyl-tRNA => siroheme (module M00846, partly present)
1. L-Glutamyl-tRNA(Glu) => (S)-4-Amino-5-oxopentanoate. Reaction R04109 (114384922, 114395870, 114409172, 114415209, 114419436, 114421354), as in step 2 of module M00121.
2. (S)-4-Amino-5-oxopentanoate => 5-Aminolevulinate. Reaction R02272 (114408387, 114414413), as in step 3 of module M00121.
3. 5-Aminolevulinate => Porphobilinogen. Reaction R00036 (114410402), as in step 4 of module M00121.
4. Porphobilinogen => Hydroxymethylbilane. Reaction R00084 (114376208, 114380226, 114425650), as in step 5 of module M00121.
5. Hydroxymethylbilane => Uroporphyrinogen III. Reaction R03165 (114408686), as in step 6 of module M00121.
6. Uroporphyrinogen III => Precorrin 2. 2 S-Adenosyl-L-methionine + Uroporphyrinogen III <=> 2 S-Adenosyl-L-homocysteine + Precorrin 2 (R03194, EC 2.1.1.107). Catalysed by uroporphyrin-III C-methyltransferase: 114388684, 114421981.
7. Precorrin 2 => Sirohydrochlorin. Reaction R03947. No gene is listed for this step.
8. Sirohydrochlorin => Siroheme. Siroheme + 2 H+ <=> Fe2+ + Sirohydrochlorin (R02864, EC 4.99.1.4). Catalysed by sirohydrochlorin ferrochelatase: 114411661.

## Further reactions
* Uroporphyrinogen I => Coproporphyrinogen I. Uroporphyrinogen I <=> Coproporphyrinogen I + 4 CO2 (R04972, EC 4.1.1.37). Catalysed by uroporphyrinogen decarboxylase: 114377545, 114380514, 114382726, 114397543.
* Protoporphyrin => Magnesium protoporphyrin. ATP + Protoporphyrin + Magnesium cation + H2O <=> ADP + Orthophosphate + Magnesium protoporphyrin + 2 H+ (R03877, EC 6.6.1.1). Catalysed by magnesium chelatase subunit H: 114372221, 114399512, 114406715; magnesium chelatase subunit D: 114377486, 114425566; magnesium chelatase subunit I: 114374087, 114375943, 114387736, 114419607.
* Magnesium protoporphyrin => Magnesium protoporphyrin monomethyl ester. S-Adenosyl-L-methionine + Magnesium protoporphyrin <=> S-Adenosyl-L-homocysteine + Magnesium protoporphyrin monomethyl ester (R04237, EC 2.1.1.11). Catalysed by magnesium-protoporphyrin O-methyltransferase: 114413308, 114420977.
* Magnesium protoporphyrin monomethyl ester => 13(1)-Hydroxy-magnesium-protoporphyrin IX 13-monomethyl ester. Magnesium protoporphyrin monomethyl ester + NADPH + H+ + Oxygen <=> 13(1)-Hydroxy-magnesium-protoporphyrin IX 13-monomethyl ester + NADP+ + H2O (R06265, EC 1.14.13.81). Catalysed by magnesium-protoporphyrin IX monomethyl ester (oxidative) cyclase: 114400696, 114406571.
* 13(1)-Hydroxy-magnesium-protoporphyrin IX 13-monomethyl ester => 13(1)-Oxo-magnesium-protoporphyrin IX 13-monomethyl ester. 13(1)-Hydroxy-magnesium-protoporphyrin IX 13-monomethyl ester + NADPH + H+ + Oxygen <=> 13(1)-Oxo-magnesium-protoporphyrin IX 13-monomethyl ester + NADP+ + 2 H2O (R06266, EC 1.14.13.81). Catalysed by magnesium-protoporphyrin IX monomethyl ester (oxidative) cyclase: 114400696, 114406571.
* 13(1)-Oxo-magnesium-protoporphyrin IX 13-monomethyl ester => Divinylprotochlorophyllide. 13(1)-Oxo-magnesium-protoporphyrin IX 13-monomethyl ester + NADPH + H+ + Oxygen <=> Divinylprotochlorophyllide + NADP+ + 2 H2O (R06267, EC 1.14.13.81). Catalysed by magnesium-protoporphyrin IX monomethyl ester (oxidative) cyclase: 114400696, 114406571.
* Protochlorophyllide => Chlorophyllide. Chlorophyllide + NADP+ <=> Protochlorophyllide + NADPH + H+ (R03845, EC 1.3.1.33). Catalysed by protochlorophyllide reductase: 114378183, 114416894.
* Chlorophyllide => Chlorophyll a. Chlorophyllide + Phytyl diphosphate <=> Chlorophyll a + Diphosphate (R06284, EC 2.5.1.62). Catalysed by chlorophyll/bacteriochlorophyll a synthase: 114389040, 114397459, 114419087.
* Chlorophyll a => Chlorophyllide. Chlorophyll a + H2O <=> Chlorophyllide + Phytol (R05618, EC 3.1.1.14). Catalysed by chlorophyllase: 114367379, 114372586, 114418639, 114418804.
* Chlorophyllide => 7(1)-Hydroxychlorophyllide a. Chlorophyllide + Oxygen + NADPH + H+ <=> 7(1)-Hydroxychlorophyllide a + H2O + NADP+ (R08203, EC 1.14.13.122). Catalysed by chlorophyllide a oxygenase: 114382495, 114383106, 114410418, 114415416.
* 7(1)-Hydroxychlorophyllide a => Chlorophyllide b. 7(1)-Hydroxychlorophyllide a + Oxygen + NADPH + H+ <=> Chlorophyllide b + 2 H2O + NADP+ (R08204, EC 1.14.13.122). Catalysed by chlorophyllide a oxygenase: 114382495, 114383106, 114410418, 114415416.
* Chlorophyllide b => 7(1)-Hydroxychlorophyllide a. 7(1)-Hydroxychlorophyllide a + NAD+ <=> Chlorophyllide b + NADH + H+ (R08914, EC 1.1.1.294). Catalysed by chlorophyll(ide) b reductase: 114368871, 114386473, 114418559.
* Chlorophyllide => Pheophorbide a. Chlorophyllide + 2 H+ <=> Pheophorbide a + Magnesium cation (R09033, EC 4.99.1.10). Catalysed by magnesium dechelatase: 114377595, 114391897, 114393255, 114410371, 114415466, 114424266.
* Pheophorbide a => Red chlorophyll catabolite. Pheophorbide a + 2 Reduced ferredoxin + 2 H+ + Oxygen <=> Red chlorophyll catabolite + 2 Oxidized ferredoxin (R08921, EC 1.14.15.17). Catalysed by pheophorbide a oxygenase: 114374966, 114379955.
* Red chlorophyll catabolite => Primary fluorescent chlorophyll catabolite. Primary fluorescent chlorophyll catabolite + 2 Oxidized ferredoxin <=> Red chlorophyll catabolite + 2 Reduced ferredoxin + 2 H+ (R09032, EC 1.3.7.12). Catalysed by red chlorophyll catabolite reductase: 114383322, 114403224.
* Bacteriochlorophyllide b => Geranylgeranyl bacteriochlorophyllide b. Bacteriochlorophyllide b + Geranylgeranyl diphosphate <=> Geranylgeranyl bacteriochlorophyllide b + Diphosphate (R11517, EC 2.5.1.133). Catalysed by chlorophyll/bacteriochlorophyll a synthase: 114389040, 114397459, 114419087.
* Geranylgeranyl bacteriochlorophyllide b => Bacteriochlorophyll b. Geranylgeranyl bacteriochlorophyllide b + 3 NADPH + 3 H+ <=> Bacteriochlorophyll b + 3 NADP+ (R11518, EC 1.3.1.111). Catalysed by geranylgeranyl diphosphate/geranylgeranyl-bacteriochlorophyllide a reductase: 114392628, 114400616, 114411854.
* Bacteriochlorophyllide a => Geranylgeranyl bacteriochlorophyllide a. Geranylgeranyl diphosphate + Bacteriochlorophyllide a <=> Geranylgeranyl bacteriochlorophyllide a + Diphosphate (R11514, EC 2.5.1.133). Catalysed by chlorophyll/bacteriochlorophyll a synthase: 114389040, 114397459, 114419087.
* Geranylgeranyl bacteriochlorophyllide a => Bacteriochlorophyll a. Bacteriochlorophyll a + 3 NADP+ <=> Geranylgeranyl bacteriochlorophyllide a + 3 NADPH + 3 H+ (R11226, EC 1.3.1.111). Catalysed by geranylgeranyl diphosphate/geranylgeranyl-bacteriochlorophyllide a reductase: 114392628, 114400616, 114411854.
* Chlorophyllide b => 7(1)-Hydroxychlorophyllide a. 7(1)-Hydroxychlorophyllide a + NADP+ <=> Chlorophyllide b + NADPH + H+ (R08915, EC 1.1.1.294). Catalysed by chlorophyll(ide) b reductase: 114368871, 114386473, 114418559.
* Chlorophyllide b => Chlorophyll b. Chlorophyllide b + Phytyl diphosphate <=> Chlorophyll b + Diphosphate (R09067, EC 2.5.1.62). Catalysed by chlorophyll/bacteriochlorophyll a synthase: 114389040, 114397459, 114419087.
* Chlorophyll b => Chlorophyllide b. Chlorophyll b + H2O <=> Chlorophyllide b + Phytol (R09068, EC 3.1.1.14). Catalysed by chlorophyllase: 114367379, 114372586, 114418639, 114418804.
* Chlorophyll b => 7(1)-Hydroxychlorophyll a. 7(1)-Hydroxychlorophyll a + NAD+ <=> Chlorophyll b + NADH + H+ (R09069, EC 1.1.1.294). Catalysed by chlorophyll(ide) b reductase: 114368871, 114386473, 114418559.
* 7(1)-Hydroxychlorophyll a => Chlorophyll a. 7(1)-Hydroxychlorophyll a + 2 Reduced ferredoxin + 2 H+ <=> Chlorophyll a + 2 Oxidized ferredoxin + H2O (R09071, EC 1.17.7.2). Catalysed by 7-hydroxymethyl chlorophyll a reductase: 114372596, 114401998.
* Chlorophyll a => Pheophytin a. Chlorophyll a + 2 H+ <=> Pheophytin a + Magnesium cation (R08584, EC 4.99.1.10). Catalysed by magnesium dechelatase: 114377595, 114391897, 114393255, 114410371, 114415466, 114424266.
* Chlorophyll b => 7(1)-Hydroxychlorophyll a. 7(1)-Hydroxychlorophyll a + NADP+ <=> Chlorophyll b + NADPH + H+ (R09070, EC 1.1.1.294). Catalysed by chlorophyll(ide) b reductase: 114368871, 114386473, 114418559.
* Divinylprotochlorophyllide => Divinyl chlorophyllide a. Divinyl chlorophyllide a + NADP+ <=> Divinylprotochlorophyllide + NADPH + H+ (R06286, EC 1.3.1.33). Catalysed by protochlorophyllide reductase: 114378183, 114416894.
* Divinyl chlorophyllide a => Chlorophyllide. Divinyl chlorophyllide a + NADPH + H+ <=> Chlorophyllide + NADP+ (R06272, EC 1.3.1.75). Catalysed by divinyl chlorophyllide a 8-vinyl-reductase: 114376217, 114386315.
* Divinylprotochlorophyllide => Protochlorophyllide. Divinylprotochlorophyllide + NADPH + H+ <=> Protochlorophyllide + NADP+ (R06896, EC 1.3.1.75). Catalysed by divinyl chlorophyllide a 8-vinyl-reductase: 114376217, 114386315.
* Fe2+ => Fe3+. Oxygen + 4 Fe2+ + 4 H+ <=> 4 Fe3+ + 2 H2O (R00078, EC 1.16.3.1). Catalysed by ferritin heavy chain: 114369560, 114376654, 114381059, 114382985, 114383105, 114394783, 114397461, 114397537, 114399628, 114406084, 114416399, 114419114; frataxin: 114399066, 114405724.
* Biliverdin => (3Z)-Phytochromobilin. (3Z)-Phytochromobilin + 2 Oxidized ferredoxin <=> Biliverdin + 2 Reduced ferredoxin (R03678, EC 1.3.7.4). Catalysed by phytochromobilin:ferredoxin oxidoreductase: 114385397, 114403479.
* Heme => Heme O. Heme + H2O + trans,trans-Farnesyl diphosphate <=> Heme O + Diphosphate (R07411, EC 2.5.1.141). Catalysed by heme o synthase: 114403815.
* Heme O => Heme A. Heme O + H2O + 2 Acceptor <=> Heme A + 2 Reduced acceptor (R07412, EC 1.17.99.9). Catalysed by heme a synthase: 114383029, 114403348.
* Heme => Biliverdin + Fe2+. Heme + 6 Reduced ferredoxin + 3 Oxygen + 6 H+ <=> Biliverdin + Fe2+ + CO + 6 Oxidized ferredoxin + 3 H2O (R11579, EC 1.14.15.20). Catalysed by heme oxygenase (biliverdin-producing, ferredoxin): 114409577, 114416740.

## Modules complete in this genome
* Heme biosynthesis, plants and bacteria, glutamate => heme (M00121)
